Organism: Glycine max
Source: MapMan bin assignment (PLAZA 5.0)

Genes assigned to this bin (2):
- LOC100817986 (fumarylacetoacetase)
- LOC100812790 (fumarylacetoacetase)

MapMan bin: Amino acid metabolism > degradation > aromatic amino acid > tyrosine > fumarylacetoacetate hydrolase (FAH)
Identifier: 4.2.8.4.4
Parent bin: Amino acid metabolism > degradation > aromatic amino acid > tyrosine
